Regulon: Araha.7962s0011 targets
Species: Arabidopsis halleri
Database: PlantRegMap
Method: promoter motif matches that lie in conserved elements or pass the FunTFBS conservation filter

Targets with a functional binding site (FunTFBS) (14):
Araha.23363s0006, Araha.39620s0004, Araha.19953s0004, Araha.11828s0005, Araha.2816s0003, Araha.13949s0009, Araha.4414s0027, Araha.5099s0009, Araha.0091s0012, Araha.2133s0011, Araha.21076s0006, Araha.18479s0007, Araha.4249s0015, Araha.5856s0002

Targets with a motif in a conserved element (122):
Araha.16647s0003, Araha.9878s0002, Araha.17797s0001, Araha.3702s0016, Araha.11532s0002, Araha.1084s0036, Araha.13651s0008, Araha.30341s0002, Araha.4353s0007, Araha.11516s0005, Araha.13158s0002, Araha.7955s0013, Araha.10709s0005, Araha.10683s0003, Araha.6308s0002, Araha.1304s0008, Araha.21051s0001, Araha.43826s0002, Araha.2923s0009, Araha.1252s0013, Araha.15627s0003, Araha.17797s0004, Araha.35607s0006, Araha.1744s0001, Araha.1159s0013,
Araha.26347s0003, Araha.9878s0001, Araha.12168s0007, Araha.16893s0001, Araha.14574s0004, Araha.19350s0002, Araha.41812s0003, Araha.1407s0022, Araha.16361s0008, Araha.2773s0010, Araha.56668s0004, Araha.0887s0013, Araha.1578s0027, Araha.30759s0005, Araha.10220s0001, Araha.1865s0009, Araha.3489s0001, Araha.4629s0020, Araha.3134s0017, Araha.8092s0018, Araha.10976s0012, Araha.16919s0003, Araha.10789s0008, Araha.0306s0009, Araha.39975s0002,
Araha.30828s0002, Araha.10135s0004, Araha.2211s0003, Araha.9041s0006, Araha.68467s0004, Araha.1787s0005, Araha.12168s0009, Araha.16970s0001, Araha.65170s0004, Araha.0354s0004, Araha.14758s0004, Araha.6841s0002, Araha.15608s0003, Araha.34834s0002, Araha.3626s0005, Araha.0602s0027, Araha.7100s0006, Araha.1486s0002, Araha.0473s0003, Araha.4285s0011, Araha.21834s0003, Araha.23368s0015, Araha.8572s0001, Araha.36297s0005, Araha.7942s0003,
Araha.13048s0001, Araha.16400s0001, Araha.3597s0014, Araha.37389s0001, Araha.0358s0006, Araha.5485s0010, Araha.26927s0003, Araha.7517s0006, Araha.6810s0003, Araha.0859s0001, Araha.11551s0004, Araha.54322s0001, Araha.5366s0003, Araha.0281s0004, Araha.32683s0003, Araha.4747s0014, Araha.18278s0012, Araha.19466s0006, Araha.13036s0001, Araha.7337s0001, Araha.10219s0007, Araha.6616s0006, Araha.5366s0004, Araha.9925s0010, Araha.9962s0003,
Araha.11516s0004, Araha.15883s0002, Araha.21372s0003, Araha.3331s0003, Araha.9379s0003, Araha.3842s0004, Araha.16112s0004, Araha.2130s0002, Araha.19321s0007, Araha.5406s0004, Araha.11492s0013, Araha.1420s0013, Araha.2660s0011, Araha.0303s0016, Araha.1578s0028, Araha.3403s0024, Araha.21305s0005, Araha.35607s0009, Araha.28820s0004, Araha.9361s0002, Araha.0439s0008, Araha.11523s0001
